Carbohydrate-active enzymes of one genome, by CAZy family (locus or protein name [GenBank protein]).
Glycoside Hydrolases (GH) in 25 proteins; GlycosylTransferases (GT) in 20 proteins; Carbohydrate Esterases (CE) in 2 proteins; Carbohydrate-Binding Modules (CBM) in 7 proteins

GH3 (2): Q1H05_00995 [WKL70927.1]; Q1H05_04140 [WKL71425.1]
GH18 (2): Q1H05_09370 [WKL70691.1]; Q1H05_00615 (fragment) [WKL70868.1]
GH18+CBM5+CBM5 (1): Q1H05_06845 [WKL70276.1]
GH20 (1): Q1H05_02945 (fragment) [WKL71229.1]
GH23 (1): Q1H05_02260 [WKL71119.1]
GH31 (3): Q1H05_04335 (fragment) [WKL71457.1]; Q1H05_04340 (fragment) [WKL71458.1]; Q1H05_04330 (fragment) [WKL71456.1]
GH32 (1): Q1H05_00150 [WKL70796.1]
GH33 (1): Q1H05_02255 [WKL71118.1]
GH37 (3): Q1H05_02825 (fragment) [WKL71590.1]; Q1H05_02830 (fragment) [WKL71210.1]; Q1H05_02820 (fragment) [WKL71589.1]
GH42 (1): Q1H05_02410 (fragment) [WKL71142.1]
GH73 (2): Q1H05_05425 [WKL70043.1]; Q1H05_04450 [WKL71478.1]
GH77 (1): Q1H05_02360 (MalQ) [WKL71586.1]
GH102 (1): Q1H05_05125 [WKL69995.1]
GHnc (1): Q1H05_04295 [WKL71450.1]
GT2 (6): Q1H05_07270 [WKL70355.1]; Q1H05_00490 [WKL70849.1]; Q1H05_05000 [WKL71565.1]; Q1H05_04995 [WKL71564.1]; Q1H05_07490 [WKL70386.1]; Q1H05_07375 [WKL70370.1]
GT4 (6): Q1H05_07515 [WKL70391.1]; Q1H05_05025 [WKL71570.1]; Q1H05_04010 [WKL71403.1]; Q1H05_09675 (fragment) [WKL70744.1]; Q1H05_07535 [WKL70395.1]; Q1H05_04990 [WKL71563.1]
GT5 (1): Q1H05_02350 (GlgA) [WKL71134.1]
GT8 (1): Q1H05_04000 [WKL71401.1]
GT19 (1): Q1H05_00980 (LpxB) [WKL70924.1]
GT28 (1): Q1H05_04905 (MurG) [WKL71552.1]
GT30 (1): Q1H05_01020 (WaaA) [WKL70931.1]
GT35 (1): Q1H05_02355 [WKL71135.1]
GT119 (1): Q1H05_07280 (FtsW) [WKL70357.1]
GT121 (1): Q1H05_03995 [WKL71400.1]
CE9 (1): Q1H05_03745 (NagA) [WKL71361.1]
CE11 (1): Q1H05_08415 (LpxC) [WKL70541.1]
CBM5+CBM5+GH18 (1): Q1H05_00620 (fragment) [WKL70869.1]
CBM48+GH13 (2): Q1H05_02330 (PulA) [WKL71130.1]; Q1H05_02335 (GlgB) [WKL71131.1]
CBM73+CBM5 (1): Q1H05_00935 (fragment) [WKL70915.1]
CBM73+GH18 (1): Q1H05_08815 [WKL70600.1]

This is Francisella tularensis subsp. mediasiatica 2023 Sample 535.